Chorismate Biosynthesis (PW409917)

Organism: Burkholderia cepacia GG4
Category: Metabolic
Propagated by homology from PW000816

Reactions among these elements
1. 3-deoxy-D-arabino-heptulosonate-7-phosphate => Phosphate + 3-Dehydroquinate; catalysed by 3-dehydroquinate synthase
2. 5-enolpyruvyl-shikimate 3-phosphate => Phosphate + Chorismate; catalysed by chorismate synthase

Compounds and other labels in the diagram
3-Dehydroquinate; 3-dehydroshikimate; 3-deoxy-D-arabino-heptulosonate-7-phosphate; 5-enolpyruvyl-shikimate 3-phosphate; Chorismate; D-Erythrose 4-phosphate; NADP; NADPH; Phosphate; Phosphoenolpyruvic acid; Quinate; shikimate 3-phosphate; Shikimic acid

Summary
Chorismate is an intermediate in tyrosine, phenylalanine and tryptophan synthesis and a precursor for folic acid, ubiquinone, enterochelin and menaquinone. Three enzymes catalyze the first step in chorismate biosynthesis. Synthesis may be reduced by feedback inhibition of tyrosine, phenylalanine and tryptophan to the enzymes. The biosynthesis of chorismate starts with D-Erythrose-4-phosphate getting transformed into 3-deoxy-D-arabino-heptulosonate-7-phosphate through a phospho-2-dehydro-3-deoxyheptonate aldolase. This is followed by a 3-dehydroquinate synthase converting the 3-deoxy-D-arabino-heptulosonate-7-phosphate into a 3-dehydroquinate which in turn is conveted to 3-dehydroshikimate through a 3-dehydroquinate dehydratase. At this point 3-dehydroshikimate can be turned into Shikimic acid through 2 different reactions involving Quinate/shikimate dehydrogenase and shikimate dehydrogenase 2. Shikimic acid is phosphorylated by Shikimate kinase 2 into shikimate 3-phosphate. Shikimate 3- phophate and a phosphoenolpyruvic acid are then joined through a 3-phosphoshikimate 1-carboxyvinyltransferase to produce a 5-enoylpyruvyl-shikimate 3-phosphate while releasing a phosphate. This in turn produces our final product Chorismate through a chorismate synthase.